MapMan bin: Lipid metabolism > fatty acid biosynthesis > acetyl-CoA generation > plastidial pyruvate dehydrogenase complex > dihydrolipoamide dehydrogenase component E3
Species: Zostera marina
Database: MapMan bin assignment (PLAZA 5.0)
Identifier: 5.1.2.2.3
Parent bin: Lipid metabolism > fatty acid biosynthesis > acetyl-CoA generation > plastidial pyruvate dehydrogenase complex

Genes assigned to this bin (2):
- Zosma03g19800
- Zosma05g10180
